MapMan bin: Protein homeostasis > ubiquitin-proteasome system > 26S proteasome > 20S core particle > beta-type components > component beta type-1
Species: Oryza alta
Database: MapMan bin assignment (PLAZA 5.0)
Identifier: 19.2.5.1.2.1
Parent bin: Protein homeostasis > ubiquitin-proteasome system > 26S proteasome > 20S core particle > beta-type components

Genes assigned to this bin (4):
GWHGAZTO021004, GWHGAZTO036842, GWHGAZTO072613, GWHGAZTO085728
